Organism: Carica papaya
Source: MapMan bin assignment (PLAZA 5.0)

Accessory motility factor (1):
Cpa.g.sc55.32

Actin filament-bundling factor (1):
Cpa.g.sc634.5

Actin stability factor (1):
Cpa.g.sc26.145

Actin stability co-factor (1):
Cpa.g.sc28.96

Actin filament reorganisation factor (1):
Cpa.g.sc64.62

WEB1-PMI2 actin filament reorganisation complex (2):
Cpa.g.sc49.13, Cpa.g.sc170.31

MapMan bin: Cytoskeleton organisation > plastid movement
Identifier: 20.5
Parent bin: Cytoskeleton organisation
Child terms with annotated genes: Cytoskeleton organisation > plastid movement > accessory motility factor (KAC) (1); Cytoskeleton organisation > plastid movement > actin filament-bundling factor (THRUMIN) (1); Cytoskeleton organisation > plastid movement > actin stability factor (PMI1) (1); Cytoskeleton organisation > plastid movement > actin stability co-factor (PMIR) (1); Cytoskeleton organisation > plastid movement > actin filament reorganisation factor (JAC1) (1); Cytoskeleton organisation > plastid movement > WEB1-PMI2 actin filament reorganisation complex (2)
